MapMan bin: Redox homeostasis > glutathione-based redox regulation > glutathione degradation
Species: Cucumis sativus L.
Database: MapMan bin assignment (PLAZA 5.0)
Identifier: 10.3.2
Parent bin: Redox homeostasis > glutathione-based redox regulation
Child terms with annotated genes: Redox homeostasis > glutathione-based redox regulation > glutathione degradation > gamma-glutamyl cyclotransferase (3); Redox homeostasis > glutathione-based redox regulation > glutathione degradation > oxoprolinase (1); Redox homeostasis > glutathione-based redox regulation > glutathione degradation > deaminated-glutathione amidase (1)

Redox homeostasis > glutathione-based redox regulation > glutathione degradation > gamma-glutamyl cyclotransferase (3):
- CsaV3_3G047260
- CsaV3_2G014010
- CsaV3_2G031240

Redox homeostasis > glutathione-based redox regulation > glutathione degradation > oxoprolinase (1):
CsaV3_6G000030

Redox homeostasis > glutathione-based redox regulation > glutathione degradation > deaminated-glutathione amidase (1):
CsaV3_5G006480
